One subsystem of EMBL GEMs Caulobacter segnis ATCC 21756, a genome-scale metabolic model of Caulobacter segnis ATCC 21756: 5 reactions and 5 genes.
The model file names no subsystems; reactions are grouped by the subsystem or pathway that their identifiers have in BiGG, VMH, KEGG or MetaCyc, so a group may be only a fragment of its pathway.

reaction | equation | compartment | EC | gene rule | PMID
Adenosine 5'-phosphosulfate reductase; | Adenosine 5'-phosphosulfate + Reduced thioredoxin -> AMP + 2 H+ + Sulfite + Oxidized thioredoxin | cytosol | 1.8.4.10 | B7G68_RS06420 [WP_013078415_1] | -
Sulfite reductase (NADPH2) | 5 H+ + 3 NADPH + Sulfite -> 3 H2O + Hydrogen sulfide + 3 NADP+ | cytosol | 1.8.1.2 | B7G68_RS06410 [WP_013078413_1] and B7G68_RS18185 [WP_013080624_1] | -
FMNH2 dependent monooxygenase | Reduced FMN + O2 + Taurine -> Aminoacetaldehyde + FMN + H+ + H2O + Sulfite | cytosol | - | B7G68_RS10435 [WP_013079160_1] | -
Aminoacetaldehyde oxidation | Aminoacetaldehyde + H2O + NAD+ -> Glycine + 2 H+ + NADH | cytosol | - | adh [WP_013081119_1] | -
Metanesulfonate reductase  NADPH2 | 3 H2O + 3 NADP+ + Methanethiol <-> 4 H+ + Methanesulfonate + 3 NADPH | cytosol | 1.8.2.2 | - | -

Genes: adh, B7G68_RS06420, B7G68_RS10435, B7G68_RS06410, B7G68_RS18185

Subsystem: Sulfur metabolism